Phytoene biosynthesis in Pseudonocardia broussonetiae

Class: Carotenoid biosynthesis. Proteins placed by automatic annotation (unreviewed entries).

Other members. Genes: HOP40_30480 (A0A6M6JQQ5)
